NRIF signals cell death from the nucleus

Organism: Bos taurus
Source: Reactome R-BTA-205043; GO: positive regulation of apoptotic process (GO:0043065)

Inferred computationally, by protein orthology, from the curated human pathway; names of forms and residue numbers follow that pathway's proteins.

Part of: Cell death signalling via NRAGE, NRIF and NADE

Evidence (PubMed): 15721744

Steps in order:

(1) TRAF6 binds to p75NTR:NRIF
TRAF6 homotrimer [cytosol] + NGF ligand:p75NTR:NRIF [plasma membrane] -> NGF ligand:p75NTR:NRIF:TRAF6 [plasma membrane]
Where:
  TRAF6 homotrimer = complex of 3 TRAF6
  NGF ligand:p75NTR:NRIF = complex of mature NGF homodimer:p75NTR, Homologues of ITGB3BP
  mature NGF homodimer:p75NTR = complex of NGFR, mature beta-NGF homodimer
  mature beta-NGF homodimer = complex of 2 NGF
  Homologues of ITGB3BP = any of A0A3Q1M6A8, A0A3Q1NKE0
  NGF ligand:p75NTR:NRIF:TRAF6 = complex of TRAF6 homotrimer, NGF ligand:p75NTR:NRIF
Evidence (PubMed): 14960584
Leads to: step 2
Leads on, in another pathway, to: Active JNK moves to the nucleus and phosphorylates different transcription factors (in NRAGE signals death through JNK)

(2) gamma-secretase cleaves p75NTR, releasing NRIF and TRAF6
NGF ligand:p75NTR:NRIF:TRAF6 [plasma membrane] -> TRAF6 homotrimer [cytosol] + mature NGF homodimer:p75NTR [plasma membrane] + Homologues of ITGB3BP [cytosol]
Enzyme or catalyst: gamma-secretase complex [plasma membrane], peptidase activity (EC 3.4)
Where:
  gamma-secretase complex = complex of PSEN, NCSTN, PSENEN, APH-1
  PSEN = any of PSEN2, PSEN1
  PSEN2 = complex of PSEN2(298-448), PSEN2(1-297)
  PSEN1 = complex of PSEN1(299-467), PSEN1(1-298)
  APH-1 = any of APH1B, APH1A
Evidence (PubMed): 16630834
Leads to: step 3

(3) TRAF6 polyubiquitinates NRIF
K63 linked polyubiquitin chain + Homologues of ITGB3BP -> Ubiquitinated NRIF
Takes place in: cytosol
Enzyme or catalyst: TRAF6 homotrimer, ubiquitin-protein transferase activity (EC 6.3.2.19)
Where:
  K63 linked polyubiquitin chain = complex of 63 ubiquitin
  ubiquitin = any of UBB(1-76), UBA52(1-76), RPS27A(1-76), UBC(1-76)
  Ubiquitinated NRIF = complex of K63 linked polyubiquitin chain, Homologues of ITGB3BP
Evidence (PubMed): 16252010
Leads to: step 5, step 4

(4) Polyubiquitinated NRIF binds to p62 (Sequestosome)
Ubiquitinated NRIF + SQSTM1 -> Ubiquitinated NRIF:Sequestosome
Takes place in: cytosol
Enzyme or catalyst: SQSTM1, ubiquitin binding
Where:
  Ubiquitinated NRIF:Sequestosome = complex of K63 linked polyubiquitin chain, SQSTM1, Homologues of ITGB3BP
Evidence (PubMed): 16252010

(5) Polyubiquitinated NRIF migrates to the nucleus
Ubiquitinated NRIF:Sequestosome [cytosol] -> Ubiquitinated NRIF:Sequestosome [nucleoplasm]
Evidence (PubMed): 16630834

Members (16): A0A3Q1M6A8, A0A3Q1NKE0, APH1A, APH1B, NCSTN, NGF, NGFR, PSEN1, PSEN2, PSENEN, RPS27A, SQSTM1, TRAF6, UBA52, UBB, UBC